# D-Amino acid metabolism - Nitrosopumilus oxyclinae
KEGG pathway nox00470
Organism: Nitrosopumilus oxyclinae (Prokaryotes > Archaea > Nitrososphaerota > Nitrosopumilus)
Projected from a reference pathway through KEGG orthologs, so not all of it need apply to this organism.
Class: Metabolism > Metabolism of other amino acids

[Reactions]
  D-Alanine => D-Alanyl-D-alanine. ATP + 2 D-Alanine <=> ADP + Orthophosphate + D-Alanyl-D-alanine (R01150, EC 6.3.2.4). Catalysed by D-alanine-D-alanine ligase: C5F49_03250.
  D-Glutamine => D-Glutamate. D-Glutamine + H2O <=> D-Glutamate + Ammonia (R01579, EC 3.5.1.2). Catalysed by phosphoribosylformylglycinamidine synthase subunit PurQ / glutaminase: C5F49_04940.
  L-Glutamate <=> D-Glutamate (R00260, EC 5.1.1.3). Catalysed by glutamate racemase: C5F49_00305.
